Lipid metabolism > glycerolipid biosynthesis > phosphatidate > plastidial phosphatidate biosynthesis > glycerol-3-phosphate acyltransferase (ATS1)
Prasinoderma coloniale, MapMan bin assignment (PLAZA 5.0)

Identifier: 5.2.1.1.2
Parent bin: Lipid metabolism > glycerolipid biosynthesis > phosphatidate > plastidial phosphatidate biosynthesis

Genes assigned to this bin (1):
- PRCOL_00006772
